Malonyl-CoA biosynthesis in Nyctibius grandis

Class: Lipid metabolism. Proteins placed by automatic annotation (unreviewed entries).

Other members. Genes: Acac (NYCGRA_R12619, A0A7L2G0K9)
